NAD(+) biosynthesis in Fluviicola taffensis DSM 16823

Class: Cofactor biosynthesis. Proteins placed by automatic annotation (unreviewed entries).

Sub-pathway: quinolinate from L-kynurenine
Step 1 of 3: kynurenine 3-monooxygenase (EC 1.14.13.9). Genes: kmo (Fluta_1606, F2IFX7)
  L-kynurenine + NADPH + O2 + H(+) = 3-hydroxy-L-kynurenine + NADP(+) + H2O [RHEA:20545]
Step 2 of 3: kynureninase (EC 3.7.1.3). Genes: kynU (Fluta_1605, F2IFX6)
  L-kynurenine + H2O = anthranilate + L-alanine + H(+) [RHEA:16813]
  3-hydroxy-L-kynurenine + H2O = 3-hydroxyanthranilate + L-alanine + H(+) [RHEA:25143]
Step 3 of 3: 3-hydroxyanthranilate 3,4-dioxygenase (EC 1.13.11.6). Genes: nbaC (Fluta_2018, F2IKA1)
  3-hydroxyanthranilate + O2 = (2Z,4Z)-2-amino-3-carboxymuconate 6-semialdehyde [RHEA:17953]

Sub-pathway: nicotinate D-ribonucleotide from quinolinate
Step 1 of 1: nicotinate-nucleotide diphosphorylase (carboxylating) (EC 2.4.2.19). Genes: Fluta_0712 (F2II16)
  nicotinate beta-D-ribonucleotide + CO2 + diphosphate = quinolinate + 5-phospho-alpha-D-ribose 1-diphosphate + 2 H(+) [RHEA:12733]

Sub-pathway: deamido-NAD(+) from nicotinate D-ribonucleotide
Step 1 of 1: nicotinate-nucleotide adenylyltransferase (EC 2.7.7.18). Genes: nadD (Fluta_1661, F2IGN6)
  nicotinate beta-D-ribonucleotide + ATP + H(+) = deamido-NAD(+) + diphosphate [RHEA:22860]

Sub-pathway: NAD(+) from deamido-NAD(+) (ammonia route)
Step 1 of 1: NAD(+) synthase (EC 6.3.1.5). Genes: Fluta_2271 (F2IBE9)
  deamido-NAD(+) + NH4(+) + ATP = AMP + diphosphate + NAD(+) + H(+) [RHEA:21188]
